Protein biosynthesis > organelle machinery > mitochondrial ribosome > small ribosomal subunit proteome > component mtRPS16
Trochodendron aralioides, MapMan bin assignment (PLAZA 5.0)

Identifier: 17.7.1.2.14
Parent bin: Protein biosynthesis > organelle machinery > mitochondrial ribosome > small ribosomal subunit proteome

Genes assigned to this bin (1):
- TAR629G2636
